EMBL GEMs Pustulibacterium marinum CGMCC 1 12333: Glutamate metabolism
Organism: Pustulibacterium marinum CGMCC 1 12333
6 reactions and 10 genes.
The model file names no subsystems; reactions are grouped by the subsystem or pathway that their identifiers have in BiGG, VMH, KEGG or MetaCyc, so a group may be only a fragment of its pathway.

reaction | equation | compartment | EC | gene rule | PMID
GLUNpp: Glutaminase | L-Glutamine + H2O → L-Glutamate + Ammonium | periplasm | 6.3.5.5 | WP_093025307.1 | -
GLNS: Glutamine synthetase | ATP + L-Glutamate + Ammonium → ADP + L-Glutamine + H+ + Phosphate | cytosol | 6.3.1.2 | WP_093026521.1 or WP_093026522.1 | -
GLUN: Glutaminase | L-Glutamine + H2O → L-Glutamate + Ammonium | cytosol | 6.3.5.5 | WP_093023637.1 or WP_093024432.1 | -
GLUDxi: Glutamate dehydrogenase  NAD | L-Glutamate + H2O + Nicotinamide adenine dinucleotide → 2-Oxoglutarate + H+ + Nicotinamide adenine dinucleotide - reduced + Ammonium | cytosol | 1.4.1.4 | WP_093022850.1 or WP_093026420.1 | -
GLUDy: Glutamate dehydrogenase (NADP) | L-Glutamate + H2O + Nicotinamide adenine dinucleotide phosphate ⇌ 2-Oxoglutarate + H+ + Nicotinamide adenine dinucleotide phosphate - reduced + Ammonium | cytosol | 1.4.1.4 | WP_093022098.1 or WP_093026420.1 | -
GLUSy: Glutamate synthase (NADPH) | 2-Oxoglutarate + L-Glutamine + H+ + Nicotinamide adenine dinucleotide phosphate - reduced → 2 L-Glutamate + Nicotinamide adenine dinucleotide phosphate | cytosol | 1.4.1.13 | WP_093022842.1 and WP_093022844.1 | -